CDP-diacylglycerol biosynthesis in Williamsia sterculiae

Class: Phospholipid metabolism. Proteins placed by automatic annotation (unreviewed entries).

Sub-pathway: CDP-diacylglycerol from sn-glycerol 3-phosphate
Step 3 of 3: phosphatidate cytidylyltransferase (EC 2.7.7.41). Genes: SAMN05445060_2698 (A0A1N7GEX2)
  a 1,2-diacyl-sn-glycero-3-phosphate + CTP + H(+) = a CDP-1,2-diacyl-sn-glycerol + diphosphate [RHEA:16229]
